LRP6: predicted functional interactions
Reactome functional interaction network. Organism: Homo sapiens.

- LRP6 has a predicted functional interaction (classifier score) with CAPRIN2 (0.91), LRP5 (0.94).